N(7)-methylguanine-tRNA biosynthesis in Bifidobacterium leontopitheci

Class: tRNA modification. Proteins placed by automatic annotation (unreviewed entries).

Member: tRNA (guanine(46)-N(7))-methyltransferase (EC 2.1.1.33). Genes: trmB (F7D09_0921, A0A6I1GIK7)
  guanosine(46) in tRNA + S-adenosyl-L-methionine = N(7)-methylguanosine(46) in tRNA + S-adenosyl-L-homocysteine [RHEA:42708]
